MapMan bin: Protein homeostasis > proteolysis > metallopeptidase activities > FtsH endopeptidase activities
Species: Cucumis sativus
Database: MapMan bin assignment (MapMan store resource 536)
Identifier: 19.4.5.8
Parent bin: Protein homeostasis > proteolysis > metallopeptidase activities
Child terms with annotated genes: Protein homeostasis > proteolysis > metallopeptidase activities > FtsH endopeptidase activities > FtsH mitochondrial protease complexes (5); Protein homeostasis > proteolysis > metallopeptidase activities > FtsH endopeptidase activities > FtsH plastidial protease complexes (4)

Protein homeostasis > proteolysis > metallopeptidase activities > FtsH endopeptidase activities > FtsH mitochondrial protease complexes (5):
- csav3_4g035670
- csav3_5g000640
- csav3_6g016700
- csav3_1g001480
- csav3_4g025100

Protein homeostasis > proteolysis > metallopeptidase activities > FtsH endopeptidase activities > FtsH plastidial protease complexes (4):
- csav3_1g036040
- csav3_7g005790
- csav3_5g038040
- csav3_4g037130
